# ORUFI07G26720 targets (part 7 of 7)

Organism: Oryza rufipogon
Source: PlantRegMap
Method: promoter scan with the factor's binding motif, no further support

Genes with the motif in their promoter, continued:
ORUFI02G24800, ORUFI10G09520, ORUFI09G04780, ORUFI04G28990, ORUFI01G31610, ORUFI06G12030, ORUFI04G16620, ORUFI07G20700, ORUFI11G08320, ORUFI03G24200, ORUFI10G02860, ORUFI08G08600, ORUFI11G22280, ORUFI02G09490, ORUFI01G24010, ORUFI03G17540, ORUFI05G25680, ORUFI06G16730, ORUFI04G28910, ORUFI01G22030, ORUFI09G01830, EPlORUG00000000391, ORUFI08G09710, ORUFI06G29840, ORUFI05G30090,
ORUFI07G11750, ORUFI04G00550, ORUFI08G08880, ORUFI08G03360, ORUFI02G24270, ORUFI08G06480, ORUFI03G41930, ORUFI02G17700, ORUFI05G05180, ORUFI06G03860, ORUFI03G22340, ORUFI01G03720, ORUFI03G14240, ORUFI02G23000, ORUFI06G15300, ORUFI05G15790, ORUFI03G20640, ORUFI02G34550, ORUFI02G11540, ORUFI03G18640, ORUFI03G06120, ORUFI05G28220, ORUFI03G20550, ORUFI05G02420, ORUFI02G29960,
ORUFI06G19530, ORUFI04G22010, ORUFI01G25830, ORUFI07G14690, ORUFI10G19800, ORUFI12G15740, ORUFI08G03810, ORUFI01G26260, ORUFI05G25300, ORUFI01G47110, ORUFI12G15930, ORUFI01G48050, ORUFI02G05070, ORUFI01G36850, ORUFI01G11920, ORUFI03G17100, ORUFI01G00930, ORUFI04G22460, ORUFI06G20880, ORUFI01G12270, ORUFI12G18820, ORUFI12G07090, ORUFI01G48860, ORUFI11G21660, ORUFI10G15170,
ORUFI10G08700, ORUFI12G21090, ORUFI04G07070, ORUFI04G17880, ORUFI10G16510, ORUFI08G03680, ORUFI10G05790, ORUFI05G15200, ORUFI01G01630, ORUFI06G07870, ORUFI07G07030, ORUFI02G36380, ORUFI01G48580, ORUFI05G03680, ORUFI03G05210, ORUFI09G06570, ORUFI11G24030, ORUFI06G20590, ORUFI03G35710, ORUFI01G12030, ORUFI06G04440, ORUFI01G43690, ORUFI05G27560, ORUFI09G07860, ORUFI09G07320,
ORUFI02G16430, ORUFI10G17940, ORUFI02G38180, ORUFI11G08150, ORUFI01G17830, ORUFI09G22080, ORUFI04G21420, ORUFI02G17830, ORUFI05G13250, ORUFI01G21740, ORUFI08G17780, ORUFI06G26700, ORUFI05G20520, ORUFI09G20700, ORUFI05G21140, ORUFI01G49020, ORUFI10G14220, ORUFI08G23070, ORUFI07G15190, ORUFI10G10620, ORUFI04G09450, ORUFI07G13020, ORUFI12G15150, ORUFI06G16750, ORUFI03G16650,
ORUFI08G03390, ORUFI03G21010, ORUFI11G17000, ORUFI01G03200, ORUFI03G07080, ORUFI06G25730, ORUFI10G17800, ORUFI02G03550, ORUFI02G29840, ORUFI06G09020, ORUFI08G11980, ORUFI04G07820, ORUFI01G10880, ORUFI03G07930, ORUFI10G16250, ORUFI02G36200, ORUFI01G44740, ORUFI04G11130, ORUFI04G06790, ORUFI10G13680, ORUFI10G20590, ORUFI07G04520, ORUFI03G07420, ORUFI05G09330, ORUFI01G14740,
ORUFI03G40180, ORUFI09G14170, ORUFI11G19830, ORUFI08G06030, ORUFI07G17720, ORUFI05G27380, ORUFI12G20580, ORUFI02G07160, ORUFI04G21650, ORUFI09G00910, ORUFI02G31970, ORUFI05G15280, ORUFI11G03150, ORUFI07G12370, ORUFI05G30220, ORUFI07G22330, ORUFI07G12060, ORUFI01G37800, ORUFI10G10460, ORUFI02G32640, EPlORUG00000001089, ORUFI01G01240, ORUFI05G30050, ORUFI02G21030, ORUFI02G39810,
ORUFI11G08510, ORUFI03G38770, ORUFI10G01050, ORUFI05G29110, ORUFI07G17830, ORUFI04G12530, ORUFI10G14140, ORUFI02G39380, ORUFI07G27110, ORUFI11G20120, ORUFI05G20500, ORUFI01G24970, ORUFI02G29190, ORUFI06G27920, ORUFI01G04470, ORUFI11G09700, ORUFI11G22310, ORUFI02G29790, ORUFI06G14120, ORUFI01G46390, ORUFI07G17660, ORUFI07G20630, ORUFI05G25060, ORUFI05G25290, ORUFI09G11180,
ORUFI01G21780, ORUFI05G05740, ORUFI04G10080, ORUFI06G07270, ORUFI03G13160, ORUFI12G12540, ORUFI09G16370, ORUFI01G19320, ORUFI06G21730, ORUFI02G32960, ORUFI09G12980, ORUFI12G09140, ORUFI12G16190, ORUFI03G07470, ORUFI11G12030, ORUFI01G17210, ORUFI03G26330, ORUFI04G14940, ORUFI02G37420, ORUFI03G21640, ORUFI02G05870, ORUFI05G23680, ORUFI12G10570, ORUFI06G25040, ORUFI07G09070,
ORUFI07G22530, ORUFI03G25520, ORUFI10G15930, ORUFI04G12840, ORUFI10G17070, ORUFI10G17290, ORUFI01G13150, ORUFI12G00640, ORUFI03G06300, ORUFI11G04220, ORUFI06G19310, ORUFI03G34370, ORUFI06G01500, ORUFI08G20680, ORUFI05G22520, ORUFI04G13730, ORUFI03G38150, ORUFI08G16410, ORUFI04G28420, ORUFI07G14250, ORUFI09G20790, ORUFI09G17690, ORUFI11G11640, ORUFI04G32340, ORUFI03G35620,
ORUFI06G05720, ORUFI01G35620, ORUFI11G12160, ORUFI03G08920, ORUFI02G16030, ORUFI09G09690, ORUFI07G13220, ORUFI05G15050, ORUFI07G00930, ORUFI03G37520, ORUFI09G06090, ORUFI05G18130, ORUFI01G38140, ORUFI06G26550, ORUFI03G11790, ORUFI12G07920, ORUFI08G18580, ORUFI07G21220, ORUFI06G30230, ORUFI06G23980, ORUFI02G15400, ORUFI06G19100, ORUFI11G19280, ORUFI09G19040, ORUFI02G28140,
ORUFI02G31540, ORUFI02G37230, ORUFI11G08030, ORUFI08G07270, ORUFI04G31280, ORUFI01G25230, ORUFI07G03370, ORUFI02G12180, ORUFI12G20240, ORUFI09G15090, ORUFI01G15910, ORUFI04G27730, ORUFI01G42050, ORUFI02G24560, ORUFI03G22090, ORUFI02G23070, ORUFI12G04570, ORUFI01G44000, ORUFI07G16690, ORUFI09G15640, ORUFI01G39340, ORUFI02G22200, ORUFI05G24900, ORUFI08G01480, ORUFI04G24920,
ORUFI08G02700, ORUFI03G36300, ORUFI07G08320, ORUFI03G02460, ORUFI04G10580, ORUFI01G03760, ORUFI06G20680, ORUFI11G00320, ORUFI09G18420, ORUFI05G17700, ORUFI12G20690, ORUFI06G28960, ORUFI04G11140, ORUFI01G12390, ORUFI09G10880, ORUFI02G32360, ORUFI08G07040, ORUFI05G14670, ORUFI08G04420, ORUFI06G26060, ORUFI01G21070, ORUFI05G20130, ORUFI10G07520, ORUFI12G21220, ORUFI03G08770,
ORUFI02G26090, ORUFI04G18240, ORUFI03G33850, ORUFI01G32630, ORUFI12G19300, ORUFI08G04230, ORUFI01G45960, ORUFI07G06570, ORUFI03G20830, ORUFI10G17970, ORUFI11G24600, ORUFI01G22900, ORUFI02G20410, ORUFI04G19530, ORUFI01G06590, ORUFI02G13320, ORUFI07G26020, ORUFI08G01030, ORUFI11G14640, ORUFI12G04510, ORUFI10G14880, ORUFI11G21070, ORUFI11G08960, ORUFI07G09460, ORUFI08G01750,
ORUFI05G10090, ORUFI10G06030, ORUFI06G03010, ORUFI09G14380, ORUFI12G12620, ORUFI05G11200, ORUFI11G20330, ORUFI01G37980, ORUFI04G14630, ORUFI03G30610, ORUFI08G10610, ORUFI05G12680, ORUFI08G22350, ORUFI06G12570, ORUFI10G15610, ORUFI10G10650, ORUFI02G09430, ORUFI03G34600, ORUFI11G04750, ORUFI04G29700, ORUFI04G02670, ORUFI04G16190, ORUFI09G05610, ORUFI09G15710, ORUFI02G31330,
ORUFI06G07510, ORUFI09G20390, ORUFI10G06170, ORUFI04G08340, ORUFI05G24610, ORUFI07G16060, ORUFI02G36220, ORUFI04G16920, ORUFI08G15160, ORUFI03G02110, ORUFI07G13230, ORUFI04G18380, ORUFI09G19580, ORUFI06G09990, ORUFI10G02190, ORUFI03G19650, ORUFI01G13120, ORUFI08G17110, ORUFI05G23450, ORUFI06G29090, ORUFI09G02890, ORUFI02G37830, ORUFI07G24430, ORUFI01G12140, ORUFI07G22950,
ORUFI01G30140, ORUFI03G29180, ORUFI01G22360, ORUFI05G15960, ORUFI09G21140, ORUFI08G21010, ORUFI07G15250, ORUFI04G31770, ORUFI01G05560, ORUFI04G16510, ORUFI02G29980, ORUFI04G05750, ORUFI09G19650, ORUFI06G02350, ORUFI01G29630, ORUFI09G21430, ORUFI05G01180, ORUFI01G36590, ORUFI06G04830, ORUFI08G12260, ORUFI11G19040, ORUFI06G19370, ORUFI08G08020, ORUFI01G19570, EPlORUG00000000885,
ORUFI02G19140, ORUFI03G22370, ORUFI05G26280, ORUFI12G21180, ORUFI03G06110, ORUFI04G18190, ORUFI08G03600, ORUFI08G17630, ORUFI01G17280, ORUFI11G02210, ORUFI02G06640, ORUFI11G25440, ORUFI07G00090, ORUFI01G36290, ORUFI02G27860, ORUFI03G10310, ORUFI01G39710, ORUFI06G14910, ORUFI06G01460, ORUFI02G18760, ORUFI11G19550, ORUFI10G09460, ORUFI07G01620, ORUFI04G19680, ORUFI05G01930,
ORUFI01G18820, ORUFI04G00570, ORUFI01G26340, ORUFI09G17290, ORUFI01G43970, ORUFI07G10890, ORUFI08G02100, ORUFI01G30420, ORUFI02G39250, ORUFI02G36530, ORUFI08G09580, ORUFI03G38590, ORUFI01G18670, ORUFI11G04670, ORUFI06G11290, ORUFI03G19020, ORUFI01G29170, ORUFI02G18750, ORUFI04G06380, ORUFI01G08690, ORUFI02G23010, ORUFI02G23160, ORUFI08G04210, ORUFI05G17010, ORUFI05G17840,
ORUFI08G10210, ORUFI10G20850, ORUFI02G12710, ORUFI11G19610, ORUFI01G00300, ORUFI10G12700, ORUFI05G29480, ORUFI10G20240, ORUFI06G24470, ORUFI07G13520, ORUFI04G31250, ORUFI01G30410, ORUFI11G01030, ORUFI03G25430, ORUFI03G43460, ORUFI01G38440, ORUFI02G11900, ORUFI03G05620, ORUFI12G16410, ORUFI08G22300, ORUFI02G21840, ORUFI01G40530, ORUFI12G14550, ORUFI03G02690, ORUFI11G20390,
ORUFI02G27480, ORUFI12G18920, ORUFI06G08950, ORUFI09G05080, ORUFI08G02080, ORUFI03G14460, ORUFI02G32080, ORUFI12G18120, ORUFI04G14070, ORUFI03G30050, ORUFI03G11930, ORUFI05G15740, ORUFI07G27680, ORUFI03G37060, ORUFI11G03040, ORUFI11G11730, ORUFI12G04350, ORUFI09G14690, ORUFI06G28230, ORUFI03G12420, ORUFI02G07770, ORUFI06G25640, ORUFI07G17170, ORUFI01G25740, ORUFI07G13210,
ORUFI01G27460, ORUFI01G46400, ORUFI06G09720, ORUFI07G11090, ORUFI03G03700, ORUFI03G37250, ORUFI02G28830, ORUFI01G13080, ORUFI02G08240, ORUFI07G26900, ORUFI11G14350, ORUFI07G19890, ORUFI08G09130, ORUFI01G02620, ORUFI03G09560, ORUFI01G06290, ORUFI06G17810, ORUFI08G19900, ORUFI02G15570, ORUFI01G37500, ORUFI05G01580, ORUFI02G23640, ORUFI01G37530, ORUFI11G05340, ORUFI07G28440,
ORUFI10G03980, ORUFI06G15810, ORUFI12G21630, ORUFI09G19450, ORUFI10G02560, ORUFI11G20180, ORUFI05G09880, ORUFI01G04640, ORUFI08G24260, ORUFI12G02580, ORUFI02G28040, ORUFI06G21350, ORUFI04G13890, ORUFI12G14760, ORUFI09G16290, ORUFI09G00740, ORUFI11G24670, ORUFI01G11330, ORUFI06G27770, ORUFI02G02510, EPlORUG00000003025, ORUFI01G20520, ORUFI03G42650, ORUFI02G19020, ORUFI05G20630,
EPlORUG00000000734, ORUFI04G14390, ORUFI04G06160, ORUFI11G03820, ORUFI05G30170, ORUFI05G17990, ORUFI07G13280, ORUFI12G14880, ORUFI07G08070, ORUFI01G44070, ORUFI11G22880, ORUFI12G09310, ORUFI02G07050, ORUFI06G25800, ORUFI02G32740, ORUFI02G39830, ORUFI09G13870, ORUFI10G05000, ORUFI01G06730, ORUFI03G14220, ORUFI02G07140, ORUFI09G01470, ORUFI10G02540, ORUFI04G16780, ORUFI08G25170,
ORUFI05G01900, ORUFI03G14540, ORUFI10G20230, ORUFI03G18830, ORUFI08G14250, ORUFI04G03600, ORUFI11G03110, ORUFI03G39640, ORUFI07G18000, ORUFI02G19780, ORUFI08G04440, ORUFI04G20050, ORUFI03G12690, ORUFI12G17840, ORUFI03G17150, ORUFI05G23490, ORUFI08G18150, ORUFI01G31770, ORUFI04G20360, ORUFI08G25540, ORUFI09G21580, ORUFI02G10400, ORUFI03G07250, ORUFI06G04140, ORUFI07G27270,
ORUFI01G33540, ORUFI07G13770, ORUFI01G34520, ORUFI07G02510, ORUFI03G39550, ORUFI01G33260, ORUFI07G02550, ORUFI07G11290, ORUFI05G02400, ORUFI03G21900, ORUFI04G14240, ORUFI11G14280, ORUFI04G00930, ORUFI05G05790, ORUFI03G00860, ORUFI11G16630, ORUFI04G17090, ORUFI02G05120, ORUFI03G20380, ORUFI02G38260, ORUFI10G08890, ORUFI08G03510, ORUFI11G12140, ORUFI05G26010, ORUFI08G04460,
ORUFI04G01260, ORUFI04G03230, ORUFI04G25870, ORUFI03G24250, ORUFI09G17770, ORUFI01G09920, ORUFI08G09610, ORUFI07G16340, ORUFI02G02400, ORUFI05G05510, ORUFI07G19220, ORUFI07G00450, ORUFI06G15080, ORUFI01G19890, ORUFI03G39120, ORUFI04G10140, ORUFI01G48170, ORUFI01G15170, ORUFI08G17930, ORUFI06G27370, ORUFI03G25920, ORUFI11G21630, ORUFI12G19960, ORUFI06G09160, ORUFI04G00510,
ORUFI06G04030, ORUFI11G18120, ORUFI12G20860, ORUFI10G11770, ORUFI02G38280, ORUFI12G13480, ORUFI02G03960, ORUFI06G15470, ORUFI10G11640, ORUFI10G03590, ORUFI01G32980, ORUFI01G18040, ORUFI01G00030, ORUFI03G30070, ORUFI09G18470, ORUFI05G09800, ORUFI11G21280, ORUFI01G29540, ORUFI10G02880, ORUFI12G21000, ORUFI12G09480, ORUFI10G19460, ORUFI10G14470, ORUFI07G13460, ORUFI12G01480,
ORUFI12G13620, ORUFI06G27090, ORUFI01G25180, ORUFI02G02190, ORUFI01G41570, ORUFI05G27050, ORUFI05G00080, ORUFI11G24400, ORUFI03G35930, ORUFI09G21170, ORUFI06G10960, ORUFI06G20310, ORUFI02G14890, ORUFI03G43410, ORUFI01G03470, ORUFI02G18270, ORUFI03G42570, ORUFI07G27570, ORUFI09G03730, ORUFI03G20970, ORUFI05G03000, ORUFI06G20700, ORUFI02G03380, ORUFI12G22410, ORUFI10G00660,
ORUFI01G02380, ORUFI03G41150, ORUFI07G16770, ORUFI08G16310, ORUFI06G01190, ORUFI03G34840, ORUFI03G35080, ORUFI05G15180, ORUFI01G05230, ORUFI12G11430, ORUFI03G40260, ORUFI03G43080, ORUFI02G10450, ORUFI05G13700, ORUFI12G06290, ORUFI06G20140, ORUFI07G25800, ORUFI02G00850, ORUFI03G06140, ORUFI07G28370, ORUFI09G03310, ORUFI05G01750, ORUFI03G42410, ORUFI09G09260, ORUFI01G45450,
ORUFI10G05030, ORUFI04G23600, ORUFI02G24680, ORUFI05G20730, ORUFI04G17190, ORUFI04G23380, ORUFI03G42380, ORUFI01G23350, ORUFI10G19610, ORUFI06G22410, ORUFI01G24440, ORUFI09G04000, ORUFI01G18980, ORUFI04G12370, ORUFI06G24500, ORUFI03G34640, ORUFI10G13730, ORUFI03G43280, ORUFI09G15280, ORUFI11G22600, ORUFI02G35390, ORUFI03G07550, ORUFI05G29280, ORUFI10G11710, ORUFI03G30040,
ORUFI01G04280, ORUFI05G11550, ORUFI01G07180, ORUFI01G27840, ORUFI09G15870, ORUFI05G19230, ORUFI02G20080, ORUFI09G05010, ORUFI04G18910, ORUFI11G22090, ORUFI09G10850, ORUFI01G12230, ORUFI03G15850, ORUFI09G08970, ORUFI01G30550, ORUFI03G35160, ORUFI06G21860, ORUFI01G34200, ORUFI09G14460, ORUFI01G13930, ORUFI04G15210, ORUFI09G08460, ORUFI03G10220, ORUFI02G09720, ORUFI12G03630,
ORUFI08G00180, ORUFI06G15230, ORUFI09G04010, ORUFI10G16020, ORUFI08G11620, ORUFI08G02590, ORUFI08G23970, ORUFI07G16720, ORUFI02G18870, ORUFI08G04260, ORUFI12G00200, ORUFI09G21590, ORUFI11G18040, ORUFI02G33570, ORUFI04G03790, ORUFI03G43170, ORUFI04G26930, ORUFI05G10490, ORUFI02G02110, ORUFI01G09170, ORUFI04G08580, ORUFI01G06800, ORUFI03G11530, ORUFI05G26440, ORUFI10G17370,
ORUFI03G00880, ORUFI03G07450, ORUFI04G26290, ORUFI02G05190, ORUFI11G24380, ORUFI04G08300, ORUFI03G23010, ORUFI12G14630, ORUFI03G01890, ORUFI11G15690, ORUFI02G16980, ORUFI03G33280, ORUFI05G29500, ORUFI12G02970, ORUFI01G28590, ORUFI09G08860, ORUFI05G01290, ORUFI04G19780, ORUFI01G40400, ORUFI04G20980, ORUFI07G12670, ORUFI10G20120, ORUFI05G22090, ORUFI12G20460, ORUFI04G10690,
ORUFI09G05020, ORUFI01G37680, ORUFI01G08950, ORUFI05G13660, ORUFI02G22960, ORUFI02G25090, ORUFI11G01100, ORUFI10G16300, ORUFI08G22630, ORUFI05G12240, EPlORUG00000000323, ORUFI11G17950, ORUFI12G07480, ORUFI07G03840, ORUFI09G02960, ORUFI04G12880, ORUFI07G05870, ORUFI12G19940, ORUFI07G05410, ORUFI09G19290, ORUFI11G03650, ORUFI03G18940, ORUFI10G17510, ORUFI09G14240, ORUFI01G13820,
ORUFI01G30370, ORUFI07G26770, ORUFI11G18710, ORUFI02G22660, ORUFI03G25210, ORUFI07G06190, ORUFI04G31390, ORUFI01G48440, ORUFI10G00940, ORUFI11G10880, ORUFI02G22030, ORUFI02G06140, ORUFI11G12440, ORUFI03G27980, ORUFI01G05620, ORUFI07G02980, ORUFI03G28140, ORUFI04G26750, ORUFI06G08700, ORUFI03G29520, ORUFI08G11900, ORUFI12G10100, ORUFI06G00030, ORUFI10G13390, ORUFI09G06300,
ORUFI04G28450, ORUFI06G13200, ORUFI01G08150, ORUFI07G24840, ORUFI01G03090, ORUFI10G01680, ORUFI02G17560, ORUFI04G11300, ORUFI08G21620, ORUFI05G24330, ORUFI03G32010, ORUFI12G03750, ORUFI09G17800, ORUFI06G00980, ORUFI04G04890, ORUFI08G11550, ORUFI05G16770, ORUFI01G19240, ORUFI06G06930, ORUFI03G27790, ORUFI02G04070, ORUFI02G35140, ORUFI04G04600, ORUFI09G00880, ORUFI06G07590,
ORUFI12G13970, ORUFI12G12860, ORUFI04G18980, ORUFI01G24090, ORUFI10G09250, ORUFI03G21060, ORUFI03G25400, ORUFI03G10110, ORUFI12G03400, ORUFI11G12600, ORUFI02G34810, ORUFI07G12630, ORUFI03G30030, ORUFI01G42980, ORUFI07G08770, ORUFI08G17240, ORUFI06G26640, ORUFI03G30190, ORUFI03G25810, ORUFI02G19560, ORUFI03G02570, ORUFI12G21600, ORUFI04G15460, ORUFI12G21540, ORUFI05G04170,
ORUFI10G10310, ORUFI02G17710, ORUFI06G09920, ORUFI02G06880, ORUFI11G05860, ORUFI04G15250, ORUFI02G17330, ORUFI05G15440, ORUFI10G08990, ORUFI02G04910, ORUFI03G42210, ORUFI06G24430, ORUFI01G03270, ORUFI01G01330, ORUFI02G00180, ORUFI01G42690, ORUFI03G05130, ORUFI05G22260, ORUFI01G00860, ORUFI04G28540, ORUFI11G09720, ORUFI03G25640, ORUFI02G32380, ORUFI04G01680, ORUFI03G32320,
ORUFI05G09240, ORUFI12G15990, ORUFI01G03960, ORUFI02G18690, ORUFI02G12780, ORUFI09G00870, ORUFI03G31020, ORUFI02G31470, ORUFI02G13420, ORUFI10G04530, ORUFI07G03070, ORUFI06G07410, ORUFI01G08050, ORUFI05G27130, ORUFI03G34040, ORUFI02G32800, EPlORUG00000001562, ORUFI03G38290, ORUFI01G17220, ORUFI07G26530, ORUFI01G26160, ORUFI05G22810, ORUFI09G01900, ORUFI07G26120, ORUFI12G12230,
ORUFI03G39300, ORUFI01G37920, ORUFI09G06940, ORUFI03G06550, ORUFI02G38130, ORUFI02G19160, ORUFI02G39640, ORUFI09G15150, ORUFI09G08770, ORUFI01G27880, ORUFI01G40560, ORUFI10G18380, ORUFI01G21190, ORUFI11G07010, ORUFI11G15700, ORUFI07G20540, ORUFI12G15280, ORUFI01G45310, ORUFI11G18860, ORUFI04G08190, ORUFI10G17860, ORUFI11G05970, ORUFI05G14110, ORUFI07G04180, ORUFI02G22550,
ORUFI02G36020, ORUFI08G20990, ORUFI02G32450, ORUFI09G21840, ORUFI05G12430, ORUFI08G09600, ORUFI02G00440, ORUFI01G42480, ORUFI03G20620, ORUFI07G02060, ORUFI09G15830, ORUFI11G23240, ORUFI04G21050, ORUFI12G05530, ORUFI11G23120, ORUFI03G37720, ORUFI07G16630, ORUFI01G25250, ORUFI03G09550, ORUFI06G22950, ORUFI05G18700, ORUFI01G35910, ORUFI11G02330, ORUFI02G18420, ORUFI09G08150,
ORUFI04G30110, ORUFI02G34590, ORUFI06G21770, ORUFI07G08220, ORUFI05G03200, ORUFI03G19730, ORUFI02G40050, ORUFI01G44620, ORUFI07G20250, ORUFI01G17900, ORUFI10G06140, ORUFI10G10980, ORUFI03G19540, ORUFI10G12970, ORUFI06G25950, ORUFI01G28070, ORUFI03G35270, ORUFI07G20430, ORUFI01G08210, ORUFI10G04040, ORUFI01G09270, ORUFI07G15510, ORUFI08G25080, ORUFI03G41260, ORUFI04G23370,
ORUFI02G20750, ORUFI02G15730, ORUFI02G26020, ORUFI04G11990, ORUFI07G15660, ORUFI09G11970, ORUFI04G13500, ORUFI07G07530, ORUFI07G15760, ORUFI04G11490, ORUFI05G17980, ORUFI10G19980, ORUFI07G14050, ORUFI09G12320, ORUFI09G19690, ORUFI12G04360, ORUFI02G26680, ORUFI03G37360, ORUFI08G03090, ORUFI04G05460, ORUFI09G03120, ORUFI06G28630, ORUFI01G28370, ORUFI11G09020, ORUFI09G19380,
ORUFI01G46130, ORUFI10G18550, ORUFI11G05570, ORUFI06G05160, ORUFI03G35260, ORUFI02G18360, ORUFI08G05240, ORUFI01G46200, ORUFI03G40930, ORUFI02G05020, ORUFI03G00800, ORUFI11G22790, ORUFI07G19430, ORUFI06G04980, ORUFI08G25190, ORUFI08G15070, ORUFI04G08570, ORUFI06G22900, ORUFI03G19490, ORUFI03G38930, ORUFI11G05930, ORUFI08G21470, ORUFI04G07080, ORUFI02G01720, ORUFI07G27390,
ORUFI11G23750, ORUFI10G18540, ORUFI05G23110, ORUFI02G07000, ORUFI12G21520, ORUFI01G23530, ORUFI01G07920, ORUFI09G05690, ORUFI02G05930, ORUFI03G37430, ORUFI09G09860, ORUFI01G09850, ORUFI03G25190, ORUFI08G12630, ORUFI12G09640, ORUFI08G23500, ORUFI03G34280, ORUFI12G14650, ORUFI02G12390, ORUFI01G13990, ORUFI04G08290, ORUFI02G26570, ORUFI11G02010, ORUFI06G16050, ORUFI01G35280,
ORUFI04G18860, ORUFI02G30890, ORUFI02G00790, ORUFI06G03940, ORUFI12G19920, ORUFI03G27890, ORUFI03G32710, ORUFI10G14180, ORUFI04G04910, ORUFI02G24150, ORUFI04G06910, ORUFI09G01510, ORUFI08G09250, ORUFI07G08250, ORUFI05G20200, ORUFI09G05260, ORUFI08G17750, ORUFI09G13100, ORUFI02G09280, ORUFI11G14070, ORUFI02G00030, ORUFI04G05770, ORUFI04G14400, EPlORUG00000003137, ORUFI05G07380,
ORUFI05G15300, ORUFI06G17800, ORUFI01G11300, ORUFI11G00720, ORUFI05G09000, ORUFI02G12830, ORUFI12G04230, ORUFI09G01960, ORUFI04G04860, ORUFI11G22380, ORUFI08G18140, ORUFI01G47850, ORUFI03G13260, ORUFI03G39080, ORUFI03G16520, ORUFI06G26960, ORUFI01G04650, ORUFI09G08950, ORUFI01G26850, ORUFI11G06790, ORUFI07G06250, ORUFI01G20300, ORUFI01G26090, ORUFI01G44610, ORUFI01G22730,
ORUFI05G15770, ORUFI12G06950, ORUFI02G17860, ORUFI09G12120, ORUFI10G12960, ORUFI03G06710, ORUFI03G04940, ORUFI01G12880, ORUFI10G20340, ORUFI01G16630, ORUFI10G17060, ORUFI04G11350, EPlORUG00000000050, ORUFI07G15020, ORUFI11G14520, ORUFI08G13710, ORUFI02G16730, ORUFI02G14070, EPlORUG00000001514, ORUFI02G16750, ORUFI04G05010, ORUFI01G42240, ORUFI03G19830, ORUFI01G35730, ORUFI09G04990,
ORUFI01G47550, ORUFI09G03840, ORUFI12G09470, ORUFI07G00120, ORUFI03G19010, ORUFI03G11040, ORUFI05G21560, ORUFI11G14780, ORUFI03G40910, ORUFI02G19760, ORUFI08G14440, ORUFI03G27350, ORUFI01G29100, ORUFI01G16660, ORUFI06G05330, ORUFI06G13260, EPlORUG00000000511, ORUFI09G07950, ORUFI07G01640, ORUFI05G12970, ORUFI08G05160, ORUFI09G01600, ORUFI02G40080, ORUFI06G21190, ORUFI04G14790,
ORUFI03G13550, ORUFI05G22320, ORUFI02G05540, ORUFI02G04770, ORUFI07G27470, ORUFI12G05560, ORUFI05G03130, ORUFI11G15890, ORUFI10G02040, ORUFI08G23820, EPlORUG00000000483, ORUFI02G19480, ORUFI01G30950, ORUFI05G26210, ORUFI08G11090, ORUFI05G06310, ORUFI10G11680, ORUFI05G26600, ORUFI10G13480, ORUFI12G13210, ORUFI02G10540, ORUFI11G14460, ORUFI04G07810, ORUFI06G21690, ORUFI04G09890,
ORUFI11G06010, ORUFI07G16680, ORUFI02G15420, ORUFI03G35590, ORUFI10G04850, ORUFI08G05270, ORUFI06G01910, ORUFI10G10160, ORUFI03G05350, ORUFI01G39530, ORUFI12G11400, ORUFI03G24330, ORUFI07G27660, ORUFI11G13960, ORUFI04G29150, ORUFI07G27000, ORUFI05G27610, ORUFI01G26940, ORUFI02G13790, ORUFI08G23010, ORUFI10G13910, ORUFI08G16750, ORUFI06G23690, ORUFI06G12800, ORUFI06G21020,
ORUFI05G30240, ORUFI10G15260, ORUFI11G03840, ORUFI06G23030, ORUFI04G24810, ORUFI12G13200, ORUFI11G16720, ORUFI06G27450, EPlORUG00000000551, ORUFI08G06600, ORUFI12G11670, ORUFI03G02400, ORUFI02G21910, ORUFI07G22370, ORUFI04G11680, ORUFI07G11580, ORUFI01G33760, ORUFI02G22220, ORUFI08G04200, ORUFI02G27380, ORUFI01G48720, ORUFI02G15910, ORUFI03G34900, ORUFI06G29260, ORUFI11G17930,
ORUFI10G16230, ORUFI02G32110, ORUFI03G11590, ORUFI02G27400, ORUFI05G25700, ORUFI12G14640, ORUFI03G41110, ORUFI12G08790, ORUFI04G12150, ORUFI09G04950, ORUFI01G02410, ORUFI05G15270, ORUFI02G17470, ORUFI03G38030, ORUFI01G14140, ORUFI07G24910, ORUFI03G21800, ORUFI03G16360, ORUFI05G03630, ORUFI12G08180, ORUFI07G19960, ORUFI04G19770, EPlORUG00000001352, ORUFI10G12160, ORUFI02G10050,
ORUFI12G19490, ORUFI12G08030, ORUFI09G15380, ORUFI11G16390, ORUFI10G18630, ORUFI01G32320, ORUFI03G33660, ORUFI06G25230, ORUFI07G26400, ORUFI01G21300, ORUFI04G13670, ORUFI04G30010, ORUFI04G25970, ORUFI10G01220, ORUFI01G35320, ORUFI01G15460, ORUFI03G04420, ORUFI02G33650, ORUFI07G09980, ORUFI05G25030, ORUFI07G02940, ORUFI11G22170, ORUFI07G10610, ORUFI02G33200, ORUFI02G23940,
ORUFI03G35210, ORUFI12G02940, ORUFI01G29330, ORUFI12G17130, ORUFI06G20070, ORUFI01G37020, ORUFI09G13600, ORUFI07G13730, ORUFI01G13250, ORUFI02G20400, ORUFI12G09940, ORUFI01G11590, ORUFI12G02870, ORUFI01G42520, ORUFI11G18310, ORUFI07G09150, ORUFI02G12110, ORUFI08G18850, ORUFI07G07860, ORUFI07G20380, ORUFI03G43550, ORUFI08G17260, ORUFI03G17600, ORUFI09G08140, ORUFI04G14230,
ORUFI12G18050, ORUFI03G07940, ORUFI07G20890, ORUFI01G17250, ORUFI01G35800, ORUFI03G39440, ORUFI02G09000, ORUFI11G17730, ORUFI05G03330, ORUFI09G11040, ORUFI09G11800, ORUFI11G06990, ORUFI12G17940, ORUFI01G14370, ORUFI06G14780, ORUFI04G00350, ORUFI12G06900, ORUFI12G08470, ORUFI03G03530, ORUFI11G17750, ORUFI01G22340, ORUFI02G06470, ORUFI02G12420, ORUFI08G14350, ORUFI08G26550,
ORUFI03G15240, EPlORUG00000001774, ORUFI02G11530, ORUFI03G41580, ORUFI01G44800, ORUFI08G20330, ORUFI11G09060, ORUFI06G21910, ORUFI08G16350, ORUFI12G16560, ORUFI10G17090, ORUFI03G05340, ORUFI01G32830, ORUFI05G00440, ORUFI06G09830, ORUFI03G23220, ORUFI06G03080, ORUFI06G28730, ORUFI03G24540, ORUFI11G17720, ORUFI09G01150, ORUFI04G22430, ORUFI08G22210, ORUFI01G31200, ORUFI03G20040,
ORUFI04G02020, ORUFI04G29460, ORUFI10G04760, ORUFI12G05690, ORUFI01G16470, ORUFI09G13050, ORUFI01G18130, ORUFI03G38970, ORUFI02G25820, ORUFI07G22060, ORUFI10G09610, ORUFI06G05810, ORUFI07G12520, ORUFI06G26630, ORUFI03G02120, ORUFI06G07470, ORUFI02G37400, ORUFI02G33960, ORUFI01G48500, ORUFI03G23720, ORUFI04G28170, ORUFI08G12720, ORUFI08G16270, ORUFI10G13770, ORUFI04G22020,
ORUFI09G21390, ORUFI05G11850, ORUFI01G12660, ORUFI05G06710, ORUFI11G00040, ORUFI10G18070, ORUFI05G16040, ORUFI02G29250, ORUFI11G05360, ORUFI09G16170, ORUFI10G08730, ORUFI10G04440, ORUFI06G19150, ORUFI07G19970, ORUFI10G02160, ORUFI07G03790, ORUFI01G28260, EPlORUG00000000325, ORUFI06G11370, ORUFI01G12190, ORUFI03G32100, ORUFI06G29540, ORUFI05G10100, ORUFI03G11140, ORUFI09G18860,
ORUFI04G26170, ORUFI10G02390, ORUFI08G16020, ORUFI01G00650, ORUFI01G45830, ORUFI09G19780, ORUFI09G07960, ORUFI09G15970, ORUFI04G03610, ORUFI03G01040, ORUFI09G16560, ORUFI03G39980, ORUFI10G10060, ORUFI02G08870, ORUFI09G01720, ORUFI05G24950, ORUFI06G19790, EPlORUG00000002626, ORUFI06G26740, ORUFI07G06410, ORUFI02G37090, ORUFI09G18380, ORUFI08G19080, ORUFI01G34850, ORUFI06G26590,
ORUFI07G13030, ORUFI11G02720, ORUFI03G38000, ORUFI02G24370, ORUFI01G09890, ORUFI02G16640, ORUFI04G15620, ORUFI04G02920, ORUFI02G17400, ORUFI01G31080, ORUFI12G20130, ORUFI01G41010, ORUFI03G06950, ORUFI01G05830, ORUFI10G16080, ORUFI05G25830, ORUFI01G09040, ORUFI11G06220, ORUFI07G13900, ORUFI04G26310, ORUFI09G04250, ORUFI06G11640, ORUFI04G25390, ORUFI08G17170, ORUFI11G17500,
ORUFI12G05330, ORUFI10G10360, ORUFI04G11580, ORUFI06G16650, ORUFI12G16970, ORUFI01G12150, ORUFI05G17880, ORUFI09G00510, ORUFI07G23790, ORUFI06G18420, ORUFI02G21340, ORUFI05G05140, ORUFI02G13240, ORUFI07G20510, ORUFI01G01970, ORUFI02G19530, ORUFI10G03900, ORUFI11G25730, ORUFI01G43290, ORUFI02G36050, ORUFI07G26380, ORUFI04G14850, ORUFI07G03460, ORUFI01G18400, ORUFI08G20690,
ORUFI09G13400, ORUFI04G17340, ORUFI12G21530, ORUFI07G03160, ORUFI07G05990, ORUFI03G19130, ORUFI10G09400, ORUFI12G21360, ORUFI02G12200, ORUFI01G12860, ORUFI04G14830, ORUFI07G19530, ORUFI07G09300, ORUFI08G20960, ORUFI09G06240, ORUFI04G23230, ORUFI10G05840, EPlORUG00000000595, ORUFI02G15170, ORUFI01G35270, ORUFI04G02580, ORUFI04G20230, ORUFI12G16210, ORUFI04G06780, ORUFI04G24130,
ORUFI08G12810, ORUFI11G24360, ORUFI09G17640, ORUFI12G11060, ORUFI01G02950, ORUFI04G01550, ORUFI07G08400, ORUFI06G15330, ORUFI01G18290, ORUFI01G33650, ORUFI07G24400, ORUFI07G16890, ORUFI08G20870, ORUFI10G02430, ORUFI04G22560, ORUFI09G21690, ORUFI03G42960, ORUFI04G24850, ORUFI01G25200, ORUFI01G18010, ORUFI05G11390, ORUFI04G09940, ORUFI02G35290, ORUFI01G27390, ORUFI03G17960,
ORUFI03G34940, ORUFI08G22620, ORUFI01G33060, ORUFI02G22610, ORUFI05G24670, ORUFI11G11390, ORUFI12G17910, ORUFI02G21060, ORUFI05G13270, ORUFI09G19710, ORUFI06G13520, ORUFI06G05190, ORUFI03G40380, ORUFI03G05310, ORUFI01G20550, ORUFI06G24680, ORUFI06G13490, ORUFI01G24020, ORUFI05G15680, ORUFI05G08410, ORUFI04G30600, ORUFI02G31830, ORUFI08G13730, ORUFI02G14240, ORUFI01G46870,
ORUFI04G21160, ORUFI08G24340, ORUFI02G18880, ORUFI06G25410, ORUFI04G04900, ORUFI01G04600, ORUFI02G00450, ORUFI10G16490, ORUFI03G28930, ORUFI06G00820, ORUFI07G23960, ORUFI11G14560, ORUFI05G14260, ORUFI08G16970, ORUFI01G11080, ORUFI08G05470, ORUFI12G20290, ORUFI04G20350, ORUFI10G17050, ORUFI05G12050, ORUFI04G15230, ORUFI01G03860, ORUFI03G36250, ORUFI02G00820, ORUFI04G28950,
ORUFI03G04880, ORUFI07G06700, ORUFI06G00050, ORUFI03G36080, ORUFI03G43070, ORUFI11G19300, ORUFI01G38710, ORUFI11G00420, ORUFI04G11380, ORUFI05G01480, ORUFI05G04400, ORUFI07G19490, ORUFI10G02850, ORUFI05G24220, ORUFI07G26800, ORUFI09G18660, ORUFI03G04250, ORUFI09G03420, ORUFI08G14270, ORUFI02G30700, ORUFI07G10900, ORUFI06G24170, ORUFI10G06180, ORUFI04G04230, ORUFI03G39170,
ORUFI10G07970, ORUFI02G19130, ORUFI04G17910, ORUFI01G47080, ORUFI02G37810, ORUFI05G00730, ORUFI09G16440, ORUFI02G36740, ORUFI02G16270, ORUFI08G21660, ORUFI08G00570, ORUFI02G13040, ORUFI11G22820, ORUFI07G05230, ORUFI07G26090, ORUFI02G16940, ORUFI11G04650, ORUFI09G05180, ORUFI08G23630, ORUFI02G19550, EPlORUG00000000317, ORUFI12G00510, ORUFI07G05570, ORUFI04G10770, ORUFI07G02910,
ORUFI08G17900, ORUFI01G24770, ORUFI09G10680, ORUFI05G17870, ORUFI03G32020, ORUFI09G08440, ORUFI01G45360, ORUFI01G03950, ORUFI11G19100, ORUFI03G34510, ORUFI03G09980, EPlORUG00000002947, ORUFI01G33560, ORUFI01G09140, ORUFI04G29470, ORUFI03G26460, ORUFI03G42480, ORUFI03G15830, ORUFI10G07810, ORUFI04G20240, ORUFI03G22440, ORUFI06G05590, ORUFI01G06740, ORUFI02G16620, ORUFI08G24130,
ORUFI09G11050, ORUFI02G22040, ORUFI03G20670, ORUFI09G00130, ORUFI03G08060, ORUFI05G06450, ORUFI09G13280, ORUFI04G09990, ORUFI02G18610, ORUFI07G13540, ORUFI04G19900, ORUFI06G22990, ORUFI01G29520, ORUFI07G20060, ORUFI09G08930, ORUFI03G28520, ORUFI03G14980, ORUFI12G16170, ORUFI07G05840, ORUFI07G26860, ORUFI05G13500, ORUFI03G15930, ORUFI03G20680, ORUFI05G19800, ORUFI04G08680,
ORUFI01G01960, ORUFI03G40950, ORUFI05G03530, ORUFI03G24690, ORUFI12G02460, ORUFI09G19480, ORUFI08G04190, ORUFI04G31320, ORUFI10G08500, ORUFI03G38360, ORUFI06G07300, ORUFI02G07830, ORUFI12G00310, ORUFI03G39200, ORUFI06G25810, EPlORUG00000002912, ORUFI02G28620, ORUFI02G11570, ORUFI04G14580, ORUFI03G12980, ORUFI02G09790, ORUFI05G07330, ORUFI11G03880, ORUFI02G36210, ORUFI02G23170,
ORUFI07G26910, ORUFI06G18760, ORUFI05G14270, ORUFI08G07980, ORUFI01G15560, ORUFI01G48110, ORUFI07G09220, ORUFI09G04170, ORUFI08G17310, ORUFI11G24150, ORUFI04G16080, ORUFI05G02460, ORUFI01G39560, ORUFI09G14220, ORUFI04G03400, ORUFI03G21890, ORUFI05G22790, ORUFI04G13030, ORUFI01G38070, ORUFI08G19500, ORUFI05G01170, ORUFI03G34130, ORUFI02G26720, ORUFI12G21660, ORUFI04G09290,
ORUFI11G22040, ORUFI12G03530, ORUFI03G08120, ORUFI05G08790, ORUFI09G13640, ORUFI07G20440, ORUFI07G18820, ORUFI04G28530, ORUFI03G30520, ORUFI09G10280, ORUFI12G07240, ORUFI09G09050, ORUFI12G08020, ORUFI12G02930, ORUFI01G26830, ORUFI02G35740, ORUFI12G19270, ORUFI08G17940, ORUFI06G12100, ORUFI05G02340, ORUFI03G05500, ORUFI06G04570, ORUFI04G25820, ORUFI07G02880, ORUFI03G39520
